Organism: Ostreococcus lucimarinus
Source: MapMan bin assignment (Mercator4 X4, Ensembl Plants 39)

Genes assigned to this bin (1):
- YvdD (lysine decarboxylase-related protein)

MapMan bin: Phytohormones > cytokinin > synthesis > cytokinin phosphoribohydrolase
Identifier: 11.4.1.2
Parent bin: Phytohormones > cytokinin > synthesis
